DDX17
Organism: Homo sapiens

Predicted complexes listed under this subunit:
1. DHX15, DDX17 [hu.MAP2]
2. FNBP4, DDX17 [hu.MAP2]
3. DDX17, TDRD3 [hu.MAP3]
4. DHX15, EEF2, DDX17 [hu.MAP2]
5. DDX17, KHSRP, FUBP1, TDRD3 [hu.MAP3]
6. CCDC125, FNBP4, DDX17, LURAP1 [hu.MAP3]
7. DDX5, TMEM270, DDX17, C19orf53 [hu.MAP3]
8. ADAR, EIF5A, DDX17, Q96PK2 [Havugimana2012]
9. RBM6, RBM12B, TAF15, DDX17, KLF13 [hu.MAP3]
10. DDX5, CCDC125, FNBP4, DDX17, LURAP1 [hu.MAP3]
11. RBM6, RBM3, RBM12B, TAF15, DDX17, KLF13 [hu.MAP3]
12. YLPM1, RBM6, ZNF638, RBM12B, TAF15, DDX17, KLF13 [hu.MAP3]
13. FXR1, TARBP2, PIWIL4, DDX17, STAU2, AGO2, DICER1 [Compleat, NetworkBlast]